Photosynthesis > photophosphorylation > photosystem II > PS-II complex > oxygen-evolving center (OEC) extrinsic components > component OEC33/PsbO
Marchantia polymorpha, MapMan bin assignment (MapMan store resource 538)

Identifier: 1.1.1.2.2.1
Parent bin: Photosynthesis > photophosphorylation > photosystem II > PS-II complex > oxygen-evolving center (OEC) extrinsic components

Genes assigned to this bin (1):
- mapoly0056s0040
